Bostr.7128s0578 targets
Boechera stricta, PlantRegMap

Method: promoter scan with the factor's binding motif, no further support

Genes with the motif in their promoter (553):
Bostr.0124s0044 Bostr.0124s0055 Bostr.0124s0056 Bostr.0124s0188 Bostr.0556s0002 Bostr.0556s0061 Bostr.0556s0070 Bostr.0556s0076 Bostr.0556s0099 Bostr.0556s0107 Bostr.0556s0137 Bostr.0556s0203 Bostr.0556s0304 Bostr.0556s0313 Bostr.0556s0314 Bostr.0556s0403 Bostr.0556s0484 Bostr.0556s0546 Bostr.0556s0573 Bostr.0556s0627 Bostr.0556s0647 Bostr.0556s0664 Bostr.0556s0721 Bostr.0556s0751 Bostr.0568s0245
Bostr.0568s0282 Bostr.0568s0345 Bostr.0568s0355 Bostr.0568s0392 Bostr.0568s0433 Bostr.0568s0487 Bostr.0568s0552 Bostr.0597s0023 Bostr.0597s0031 Bostr.0597s0033 Bostr.0597s0055 Bostr.0597s0088 Bostr.0597s0095 Bostr.10040s0021 Bostr.10040s0063 Bostr.10040s0228 Bostr.10040s0229 Bostr.10040s0231 Bostr.10040s0293 Bostr.10058s0009 Bostr.10058s0018 Bostr.10058s0031 Bostr.10064s0034 Bostr.10064s0052 Bostr.10089s0021
Bostr.10199s0047 Bostr.10199s0148 Bostr.10273s0017 Bostr.10273s0095 Bostr.10273s0110 Bostr.10273s0191 Bostr.10273s0266 Bostr.10273s0416 Bostr.1040s0002 Bostr.1040s0011 Bostr.10689s0013 Bostr.10689s0014 Bostr.10689s0046 Bostr.10689s0067 Bostr.10689s0069 Bostr.11568s0007 Bostr.11568s0045 Bostr.11793s0011 Bostr.11793s0018 Bostr.11793s0056 Bostr.11793s0125 Bostr.12302s0002 Bostr.12302s0006 Bostr.12302s0077 Bostr.12302s0088
Bostr.12302s0101 Bostr.12645s0010 Bostr.12645s0014 Bostr.12645s0015 Bostr.12645s0017 Bostr.12659s0275 Bostr.12659s0310 Bostr.12659s0343 Bostr.12659s0385 Bostr.12659s0391 Bostr.12722s0025 Bostr.13129s0005 Bostr.13129s0118 Bostr.13129s0128 Bostr.13129s0129 Bostr.13129s0133 Bostr.13129s0148 Bostr.13129s0210 Bostr.13129s0232 Bostr.13129s0235 Bostr.13129s0290 Bostr.13129s0303 Bostr.13129s0305 Bostr.13129s0333 Bostr.13129s0344
Bostr.13129s0357 Bostr.13129s0396 Bostr.13129s0406 Bostr.13129s0444 Bostr.13129s0445 Bostr.13129s0468 Bostr.13158s0019 Bostr.13158s0034 Bostr.13158s0183 Bostr.13158s0227 Bostr.13158s0228 Bostr.13158s0243 Bostr.13158s0246 Bostr.13158s0251 Bostr.13158s0270 Bostr.13404s0026 Bostr.13404s0041 Bostr.13671s0104 Bostr.13671s0142 Bostr.13671s0156 Bostr.13671s0163 Bostr.13671s0199 Bostr.13671s0220 Bostr.13671s0293 Bostr.14419s0045
Bostr.14419s0071 Bostr.14452s0002 Bostr.14547s0021 Bostr.1460s0011 Bostr.1460s0119 Bostr.1460s0151 Bostr.1460s0159 Bostr.15654s0034 Bostr.15697s0017 Bostr.15697s0053 Bostr.15697s0068 Bostr.15697s0147 Bostr.15697s0227 Bostr.15697s0283 Bostr.15697s0344 Bostr.15697s0359 Bostr.15697s0397 Bostr.15697s0398 Bostr.15697s0406 Bostr.15697s0407 Bostr.15697s0408 Bostr.15697s0468 Bostr.15774s0007 Bostr.15774s0044 Bostr.15774s0045
Bostr.15774s0060 Bostr.15774s0068 Bostr.15774s0082 Bostr.15774s0166 Bostr.15774s0167 Bostr.15774s0240 Bostr.15774s0286 Bostr.15774s0311 Bostr.15774s0320 Bostr.16335s0022 Bostr.16335s0040 Bostr.16335s0045 Bostr.16335s0076 Bostr.1643s0001 Bostr.17016s0022 Bostr.17584s0015 Bostr.1774s0040 Bostr.18351s0024 Bostr.18351s0036 Bostr.18351s0136 Bostr.18351s0181 Bostr.18351s0202 Bostr.18351s0237 Bostr.18351s0248 Bostr.18351s0279
Bostr.18351s0350 Bostr.18351s0373 Bostr.18351s0398 Bostr.18351s0443 Bostr.18473s0028 Bostr.18473s0119 Bostr.18473s0143 Bostr.18473s0213 Bostr.18473s0290 Bostr.18473s0304 Bostr.18473s0373 Bostr.19046s0089 Bostr.19046s0090 Bostr.19416s0004 Bostr.19424s0006 Bostr.19424s0074 Bostr.19424s0264 Bostr.19424s0396 Bostr.19424s0524 Bostr.19424s0576 Bostr.19424s0702 Bostr.19424s0819 Bostr.19424s0840 Bostr.19424s0857 Bostr.19424s0860
Bostr.19424s0911 Bostr.19424s0926 Bostr.19424s0927 Bostr.19424s0976 Bostr.19424s1046 Bostr.19424s1085 Bostr.19424s1115 Bostr.19427s0008 Bostr.20055s0067 Bostr.20055s0069 Bostr.20055s0095 Bostr.20129s0014 Bostr.20129s0023 Bostr.20129s0024 Bostr.20129s0030 Bostr.20129s0049 Bostr.20129s0136 Bostr.20129s0169 Bostr.20129s0182 Bostr.20129s0214 Bostr.20129s0334 Bostr.20129s0418 Bostr.20129s0454 Bostr.20129s0511 Bostr.2021s0014
Bostr.2021s0032 Bostr.2021s0124 Bostr.20332s0001 Bostr.20505s0009 Bostr.20505s0066 Bostr.20505s0067 Bostr.20505s0102 Bostr.20505s0191 Bostr.20903s0038 Bostr.20903s0051 Bostr.20903s0158 Bostr.20903s0175 Bostr.20903s0182 Bostr.21132s0008 Bostr.2128s0027 Bostr.2128s0109 Bostr.2128s0151 Bostr.21554s0014 Bostr.2199s0044 Bostr.2199s0055 Bostr.22157s0009 Bostr.22157s0104 Bostr.22157s0126 Bostr.22157s0133 Bostr.22157s0147
Bostr.22179s0001 Bostr.22252s0062 Bostr.22252s0095 Bostr.22252s0096 Bostr.22495s0002 Bostr.22495s0009 Bostr.23794s0010 Bostr.23794s0055 Bostr.23794s0130 Bostr.23794s0178 Bostr.23794s0200 Bostr.23794s0230 Bostr.23794s0269 Bostr.23794s0270 Bostr.23794s0321 Bostr.23794s0330 Bostr.23794s0345 Bostr.23794s0380 Bostr.23794s0381 Bostr.23794s0386 Bostr.23794s0576 Bostr.23794s0577 Bostr.23794s0708 Bostr.23794s0833 Bostr.23794s0835
Bostr.23794s0877 Bostr.2392s0007 Bostr.2392s0041 Bostr.2392s0042 Bostr.24399s0075 Bostr.24513s0003 Bostr.24513s0013 Bostr.24513s0058 Bostr.24513s0187 Bostr.25219s0021 Bostr.25219s0044 Bostr.25219s0191 Bostr.25219s0288 Bostr.25219s0312 Bostr.25219s0317 Bostr.25219s0461 Bostr.25219s0465 Bostr.25219s0531 Bostr.25375s0021 Bostr.25463s0113 Bostr.25463s0243 Bostr.25463s0244 Bostr.25463s0293 Bostr.25463s0320 Bostr.25463s0333
Bostr.25463s0340 Bostr.25463s0370 Bostr.25494s0014 Bostr.25494s0022 Bostr.25494s0051 Bostr.25542s0159 Bostr.25570s0012 Bostr.2570s0063 Bostr.2570s0220 Bostr.2570s0253 Bostr.2570s0280 Bostr.2570s0311 Bostr.25993s0013 Bostr.25993s0042 Bostr.25993s0115 Bostr.25993s0174 Bostr.25993s0233 Bostr.25993s0322 Bostr.25993s0345 Bostr.25993s0366 Bostr.25993s0367 Bostr.25993s0396 Bostr.25993s0552 Bostr.2618s0031 Bostr.26326s0003
Bostr.26326s0034 Bostr.26326s0037 Bostr.26326s0047 Bostr.26326s0103 Bostr.26326s0118 Bostr.26527s0013 Bostr.26527s0048 Bostr.26527s0145 Bostr.26527s0180 Bostr.26527s0181 Bostr.26527s0276 Bostr.26527s0370 Bostr.26613s0010 Bostr.26675s0037 Bostr.26675s0114 Bostr.26675s0118 Bostr.26675s0150 Bostr.26675s0163 Bostr.26675s0218 Bostr.26675s0301 Bostr.26675s0407 Bostr.26675s0444 Bostr.26833s0008 Bostr.26833s0097 Bostr.26833s0120
Bostr.26833s0237 Bostr.26833s0238 Bostr.26833s0383 Bostr.26833s0402 Bostr.26833s0488 Bostr.26833s0503 Bostr.26833s0548 Bostr.26833s0589 Bostr.26833s0590 Bostr.26833s0594 Bostr.26833s0605 Bostr.26833s0648 Bostr.26833s0701 Bostr.26833s0818 Bostr.26833s0823 Bostr.26833s0839 Bostr.26833s0895 Bostr.26833s0934 Bostr.26833s0941 Bostr.26833s0973 Bostr.26959s0036 Bostr.26959s0194 Bostr.26959s0286 Bostr.26959s0331 Bostr.26959s0400
Bostr.27895s0003 Bostr.27895s0037 Bostr.27895s0038 Bostr.27895s0058 Bostr.27895s0107 Bostr.27895s0117 Bostr.27895s0173 Bostr.27991s0041 Bostr.27991s0096 Bostr.27991s0157 Bostr.27991s0206 Bostr.28243s0056 Bostr.28243s0061 Bostr.28625s0003 Bostr.28625s0059 Bostr.28625s0228 Bostr.2902s0004 Bostr.2902s0217 Bostr.2902s0296 Bostr.2902s0323 Bostr.2902s0378 Bostr.29044s0023 Bostr.29044s0066 Bostr.29044s0079 Bostr.29044s0080
Bostr.29044s0105 Bostr.29044s0118 Bostr.29223s0003 Bostr.29223s0010 Bostr.29223s0088 Bostr.29223s0101 Bostr.29223s0103 Bostr.29223s0175 Bostr.29223s0197 Bostr.29246s0022 Bostr.29827s0004 Bostr.29827s0033 Bostr.29827s0039 Bostr.29827s0140 Bostr.29827s0152 Bostr.29827s0157 Bostr.29827s0166 Bostr.29827s0256 Bostr.29827s0257 Bostr.29827s0278 Bostr.29827s0286 Bostr.2983s0008 Bostr.2983s0010 Bostr.2983s0043 Bostr.2983s0046
Bostr.2983s0113 Bostr.2983s0162 Bostr.2983s0208 Bostr.29938s0002 Bostr.29938s0006 Bostr.30057s0013 Bostr.30057s0026 Bostr.30057s0028 Bostr.30057s0060 Bostr.30057s0068 Bostr.30057s0088 Bostr.30271s0001 Bostr.30275s0002 Bostr.30275s0076 Bostr.30275s0080 Bostr.30275s0106 Bostr.30275s0330 Bostr.30275s0371 Bostr.30275s0455 Bostr.3148s0002 Bostr.3148s0005 Bostr.3148s0081 Bostr.3148s0137 Bostr.3148s0158 Bostr.3148s0160
Bostr.3148s0198 Bostr.3148s0276 Bostr.3279s0003 Bostr.3288s0020 Bostr.3288s0154 Bostr.3359s0052 Bostr.3359s0055 Bostr.3359s0126 Bostr.3359s0171 Bostr.3640s0060 Bostr.3640s0074 Bostr.3640s0094 Bostr.3751s0003 Bostr.3751s0023 Bostr.3751s0034 Bostr.3853s0001 Bostr.3877s0013 Bostr.3877s0022 Bostr.3877s0025 Bostr.3877s0026 Bostr.3877s0027 Bostr.3877s0056 Bostr.4824s0002 Bostr.4965s0001 Bostr.5022s0086
Bostr.5022s0143 Bostr.5224s0008 Bostr.5325s0021 Bostr.6128s0005 Bostr.6251s0109 Bostr.6251s0116 Bostr.6251s0118 Bostr.6758s0002 Bostr.6758s0048 Bostr.6758s0050 Bostr.6864s0059 Bostr.6864s0070 Bostr.6864s0101 Bostr.6864s0126 Bostr.6864s0207 Bostr.7128s0036 Bostr.7128s0061 Bostr.7128s0072 Bostr.7128s0152 Bostr.7128s0192 Bostr.7128s0213 Bostr.7128s0570 Bostr.7128s0639 Bostr.7128s0645 Bostr.7200s0035
Bostr.7200s0057 Bostr.7200s0096 Bostr.7200s0126 Bostr.7305s0001 Bostr.7867s0034 Bostr.7867s0201 Bostr.7867s0241 Bostr.7867s0244 Bostr.7867s0319 Bostr.7867s0349 Bostr.7867s0379 Bostr.7867s0399 Bostr.7867s0418 Bostr.7867s0461 Bostr.7867s0462 Bostr.7867s0531 Bostr.7867s0532 Bostr.7867s0594 Bostr.7867s0667 Bostr.7867s0804 Bostr.7867s0811 Bostr.7867s0847 Bostr.7867s0853 Bostr.7867s0991 Bostr.7867s1025
Bostr.7867s1034 Bostr.7867s1063 Bostr.7867s1083 Bostr.7867s1110 Bostr.7867s1117 Bostr.7867s1118 Bostr.7867s1198 Bostr.7867s1199 Bostr.7867s1221 Bostr.7867s1288 Bostr.7867s1347 Bostr.7867s1378 Bostr.7867s1393 Bostr.7903s0062 Bostr.7903s0063 Bostr.7903s0089 Bostr.7903s0130 Bostr.7903s0156 Bostr.8111s0001 Bostr.8169s0008 Bostr.8169s0037 Bostr.8169s0046 Bostr.8819s0061 Bostr.8819s0181 Bostr.9600s0015
Bostr.9638s0009 Bostr.9638s0062 Bostr.9741s0007
